# Plant reproduction > gametogenesis > female gametophyt > RNA helicase (MAA3)

Organism: Manihot esculenta
Source: MapMan bin assignment (MapMan store resource 540)

Genes assigned to this bin (1):
- LOC110623628 (probable helicase MAGATAMA 3)

Identifier: 28.2.3.3
Parent bin: Plant reproduction > gametogenesis > female gametophyt
